Purine nucleoside salvage in Pseudomonas corrugata

Class: Purine metabolism. Proteins placed by automatic annotation (unreviewed entries).

Member: S-methyl-5'-thioinosine phosphorylase (EC 2.4.2.44). Genes: ALQ77_01104 (A0A3M3ER08)
  S-methyl-5'-thioinosine + phosphate = 5-(methylsulfanyl)-alpha-D-ribose 1-phosphate + hypoxanthine [RHEA:30643]
